A KEGG organism pathway
Organism: Gekko japonicus (Schlegel's Japanese gecko) (Eukaryotes > Animals > Reptiles > Squamata)
Projected from a reference pathway through KEGG orthologs, so not all of it need apply to this organism.

## Reactions
- Phosphatidylcholine => Linoleate. Phosphatidylcholine + H2O <=> 1-Acyl-sn-glycero-3-phosphocholine + Linoleate (R07064, EC 3.1.1.4). Catalysed by secretory phospholipase A2: 107109286, PLA2G12B (107109537), 107112450, 107112957, 107115991, PLA2G3 (107116264), PROCA1 (107119393), 107122269, PLA2G12A (107123158), PLA2G1B (107126083); phospholipase B1, membrane-associated: PLB1 (107124490); cytosolic phospholipase A2: 107106952, PLA2G4F (107108204), 107108206, 107108207, 107111822, PLA2G4C (107119252), 107119840, 107119841, 107119842, 107119848, PLA2G4A (107121969); HRAS-like suppressor 3: 107117060, 107118252, 107118253, 107118257, 107118265, 107118670, 107125958.
- Linoleate => 9(10)-EpOME. Linoleate + Oxygen + NADPH + H+ <=> 9(10)-EpOME + NADP+ + H2O (R07055, EC 1.14.14.1). Catalysed by cytochrome P450 family 2 subfamily J: 107111277, 107114997; cytochrome P450 family 3 subfamily A: 107117318, 107117320, 107123864, 107125821.
- Linoleate => 12(13)-EpOME. Linoleate + Oxygen + NADPH + H+ <=> 12(13)-EpOME + NADP+ + H2O (R07056, EC 1.14.14.1). Catalysed by cytochrome P450 family 2 subfamily J: 107111277, 107114997; cytochrome P450 family 3 subfamily A: 107117318, 107117320, 107123864, 107125821.

This pathway is Linoleic acid metabolism - Gekko japonicus (Schlegel's Japanese gecko).
KEGG pathway gja00591
Class: Metabolism > Lipid metabolism
